Organism: Candidatus Aquirickettsiella gammari. Proteins placed by automatic annotation (unreviewed entries).

Sub-pathway: D-glycero-alpha-D-manno-heptose 7-phosphate and D-glycero-beta-D-manno-heptose 7-phosphate from sedoheptulose 7-phosphate
Step 1 of 1: D-sedoheptulose-7-phosphate isomerase (EC 5.3.1.28). Genes: gmhA (CFE62_002820, A0A370CIM7)
  2 D-sedoheptulose 7-phosphate = D-glycero-alpha-D-manno-heptose 7-phosphate + D-glycero-beta-D-manno-heptose 7-phosphate [RHEA:27489]

Pathway: D-glycero-D-manno-heptose 7-phosphate biosynthesis (carbohydrate biosynthesis) in Candidatus Aquirickettsiella gammari.
